# RNA biosynthesis > organelle machinery > RNA polymerase activities > plastid-encoded RNA polymerase (PEP) complex > PEP assembly/activity regulation > regulatory factor (PRIN2)

Organism: Chenopodium quinoa
Source: MapMan bin assignment (MapMan store resource 546)

Genes assigned to this bin (3):
- aur62026580-ra
- aur62026600-ra
- aur62039407-ra

Identifier: 15.6.1.2.4.1
Parent bin: RNA biosynthesis > organelle machinery > RNA polymerase activities > plastid-encoded RNA polymerase (PEP) complex > PEP assembly/activity regulation
